Pyrimidine biosynthesis in Thalassotalea crassostreae LPB0090

Genome GCF_001831495.1 (Gammaproteobacteria); 9 of 10 orthologous groups present.

- PyrB, Asparta (COG0540; Hte carbamoyltransferase, catalytic subunit): LT090_RS02245 (WP_193408715.1, 335 aa)
- PyrC, Dihydroorotase (COG0418; EC 3.5.2.3): LT090_RS08385 (WP_068546364.1, 342 aa)
  (S)-dihydroorotate + H2O = N-carbamoyl-L-aspartate + H(+)
- PyrD, Dihydroorotate dehydrogenase (COG0167; EC 1.3.5.2): LT090_RS07195 (WP_068545258.1, 336 aa), LT090_RS13430 (WP_068545956.1, 313 aa)
  (S)-dihydroorotate + a quinone = orotate + a quinol
- PyrE, Orotate phosphoribosyltransferase (COG0461; EC 2.4.2.10): LT090_RS00810 (WP_068546172.1, 213 aa)
  orotidine 5'-phosphate + diphosphate = orotate + 5-phospho-alpha-D-ribose 1-diphosphate
- PyrF, Orotidine-5'-phosphate decarboxylase (COG0284; EC 4.1.1.23): LT090_RS06975 (WP_068545216.1, 232 aa)
  orotidine 5'-phosphate + H(+) = UMP + CO2
- Adk, Adenylate kinase (COG0563; EC 2.7.4.3): LT090_RS10630 (WP_068547147.1, 214 aa)
  AMP + ATP = 2 ADP
- PyrH, Uridylate kinase (COG0528; EC 2.7.4.22): LT090_RS10350 (WP_068547096.1, 247 aa)
  UMP + ATP = UDP + ADP
- Ndk, Nucleoside diphosphate kinase (COG0105; EC 2.7.4.6): LT090_RS03710 (WP_068546133.1, 143 aa)
  (1) a ribonucleoside 5'-diphosphate + ATP = a ribonucleoside 5'-triphosphate + ADP. (2) a 2'-deoxyribonucleoside 5'-diphosphate + ATP = a 2'-deoxyribonucleoside 5'-triphosphate + ADP
- PyrG, CTP synthase (UTP-ammonia lyase) (COG0504; EC 6.3.4.2): LT090_RS04580 (WP_068546748.1, 545 aa)
  UTP + L-glutamine + ATP + H2O = CTP + L-glutamate + ADP + phosphate + 2 H(+)
Not found in this genome: AllB (COG0044)
